A KEGG organism pathway
Organism: Streptomyces vinaceus (Prokaryotes > Bacteria > Actinomycetota > Streptomyces)
The steps and any description are KEGG's general ones. This genome's genes are matched to them by orthology.

Reactions:
L-Selenocysteine => L-Alanine + Hydrogen selenide. L-Selenocysteine + Reduced acceptor <=> Hydrogen selenide + L-Alanine + Acceptor (R03599, EC 4.4.1.16). Catalysed by cysteine desulfurase / selenocysteine lyase: CP980_02900, CP980_25360.
Selenate => Adenylyl selenate. ATP + Selenate <=> Diphosphate + Adenylyl selenate (R04929, EC 2.7.7.4). Catalysed by sulfate adenylyltransferase subunit 1: CP980_07285; sulfate adenylyltransferase subunit 2: cysD (CP980_07280).
Se-Methyl-L-selenocysteine => Methaneselenol. Se-Methyl-L-selenocysteine + H2O <=> Pyruvate + Ammonia + Methaneselenol (R09366, EC 4.4.1.1). Catalysed by cystathionine gamma-lyase: CP980_17140.
L-Selenocysteine => L-Selenocystathionine. O-Phosphorylhomoserine + L-Selenocysteine <=> L-Selenocystathionine + Orthophosphate (R04944, EC 2.5.1.48). Catalysed by cystathionine gamma-synthase: CP980_12750.
Selenohomocysteine => L-Selenomethionine. Selenohomocysteine + 5-Methyltetrahydropteroyltri-L-glutamate <=> L-Selenomethionine + Tetrahydropteroyltri-L-glutamate (R09365, EC 2.1.1.13, 2.1.1.14). Catalysed by 5-methyltetrahydrofolate--homocysteine methyltransferase: metH (CP980_26465); 5-methyltetrahydropteroyltriglutamate--homocysteine methyltransferase: CP980_01515.
L-Selenomethionine => Methaneselenol. L-Selenomethionine + H2O <=> Methaneselenol + Ammonia + 2-Oxobutanoate (R04770, EC 4.4.1.1). Catalysed by cystathionine gamma-lyase: CP980_17140.
L-Selenomethionine => Selenomethionyl-tRNA(Met). ATP + L-Selenomethionine + tRNA(Met) <=> AMP + Diphosphate + Selenomethionyl-tRNA(Met) (R04773, EC 6.1.1.10). Catalysed by methionyl-tRNA synthetase: CP980_06195, CP980_17915.
L-Selenocysteine => L-Selenocystathionine. O-Succinyl-L-homoserine + L-Selenocysteine <=> L-Selenocystathionine + Succinate (R04946, EC 2.5.1.48). Catalysed by cystathionine gamma-synthase: CP980_12750.
Selenate => Selenite. Selenite + H2O + Ferricytochrome c <=> Selenate + Ferrocytochrome c (R07229, EC 1.97.1.9). Catalysed by putative selenate reductase molybdopterin-binding subunit: CP980_17670.
Selenite => Hydrogen selenide. Hydrogen selenide + 3 NADP+ + 3 H2O <=> Selenite + 3 NADPH + 5 H+ (R03596, EC 1.8.1.9). Catalysed by thioredoxin reductase (NADPH): CP980_02910, CP980_03035, CP980_04910, trxB (CP980_16990), CP980_27470.
Methylselenic acid => Methaneselenol. 2 NADPH + 2 H+ + Methylselenic acid <=> 2 NADP+ + 2 H2O + Methaneselenol (R09372, EC 1.8.1.9). Catalysed by thioredoxin reductase (NADPH): CP980_02910, CP980_03035, CP980_04910, trxB, CP980_27470.

The pathway described above: Selenocompound metabolism - Streptomyces vinaceus
KEGG pathway svn00450
Class: Metabolism > Metabolism of other amino acids
